Organism: Streptomyces xanthii. Proteins placed by automatic annotation (unreviewed entries).

Member. Genes: IAG42_29500 (A0A7H1BF19)
  a CDP-1,2-diacyl-sn-glycerol + 1D-myo-inositol 3-phosphate = a 1,2-diacyl-sn-glycero-3-phospho-(1D-myo-inositol-3-phosphate) + CMP + H(+) [RHEA:60504]
  1,2-di-(9Z-octadecenoyl)-sn-glycero-3-cytidine-5'-diphosphate + 1D-myo-inositol 3-phosphate = 1,2-di-(9Z-octadecenoyl)-sn-glycero-3-phospho-(1D-myo-inositol-3-phosphate) + CMP + H(+) [RHEA:61216]

Pathway: phosphatidylinositol phosphate biosynthesis (phospholipid metabolism) in Streptomyces xanthii.
